FMN biosynthesis in Mesorhizobium loti

Class: Cofactor biosynthesis. Proteins placed by automatic annotation (unreviewed entries).

Sub-pathway: FMN from riboflavin (ATP route)
Step 1 of 1: riboflavin kinase (EC 2.7.1.26); FAD synthase (EC 2.7.7.2). Genes: AU467_32320 (A0A117N1S3), C8D77_102912 (A0A8E2WFE8)
  riboflavin + ATP = FMN + ADP + H(+) [RHEA:14357]
  FMN + ATP + H(+) = FAD + diphosphate [RHEA:17237]
